Glycerol fermentation in Yarrowia lipolytica CLIB122

Class: Polyol metabolism. Proteins placed by automatic annotation (unreviewed entries).

Sub-pathway: glycerone phosphate from glycerol (oxidative route)
Step 2 of 2: glycerone kinase (EC 2.7.1.29); triokinase (EC 2.7.1.28). Genes: YALI0_F09273g (Q6C2B3), YALI0_F01606g (Q6C394), YALI0_E20691g (Q6C564)
  dihydroxyacetone + ATP = dihydroxyacetone phosphate + ADP + H(+) [RHEA:15773]
  D-glyceraldehyde + ATP = D-glyceraldehyde 3-phosphate + ADP + H(+) [RHEA:13941]
